Organism: Oropetium thomaeum
Source: PlantRegMap
Method: promoter scan with the factor's binding motif, no further support

Genes with the motif in their promoter (282):
Oropetium_20150105_00136, Oropetium_20150105_00142, Oropetium_20150105_00359, Oropetium_20150105_00472, Oropetium_20150105_00473, Oropetium_20150105_00479, Oropetium_20150105_00492, Oropetium_20150105_00595, Oropetium_20150105_00664, Oropetium_20150105_00793, Oropetium_20150105_00866, Oropetium_20150105_01158, Oropetium_20150105_01247, Oropetium_20150105_01304, Oropetium_20150105_01345, Oropetium_20150105_01608, Oropetium_20150105_01801, Oropetium_20150105_02106, Oropetium_20150105_02156, Oropetium_20150105_02218, Oropetium_20150105_02287, Oropetium_20150105_02343, Oropetium_20150105_02356, Oropetium_20150105_02412, Oropetium_20150105_02622,
Oropetium_20150105_02704, Oropetium_20150105_02705, Oropetium_20150105_02711, Oropetium_20150105_02771, Oropetium_20150105_02819, Oropetium_20150105_03015, Oropetium_20150105_03043, Oropetium_20150105_03172, Oropetium_20150105_03300, Oropetium_20150105_03631, Oropetium_20150105_03893, Oropetium_20150105_03928, Oropetium_20150105_04052, Oropetium_20150105_04078, Oropetium_20150105_04119, Oropetium_20150105_04472, Oropetium_20150105_04475, Oropetium_20150105_04491, Oropetium_20150105_04664, Oropetium_20150105_04698, Oropetium_20150105_04724, Oropetium_20150105_05070, Oropetium_20150105_05103, Oropetium_20150105_05164, Oropetium_20150105_05274,
Oropetium_20150105_05570, Oropetium_20150105_05571, Oropetium_20150105_05834, Oropetium_20150105_05906, Oropetium_20150105_05969, Oropetium_20150105_05995, Oropetium_20150105_06031, Oropetium_20150105_06110, Oropetium_20150105_06119, Oropetium_20150105_06164, Oropetium_20150105_06170, Oropetium_20150105_06185, Oropetium_20150105_06218, Oropetium_20150105_06274, Oropetium_20150105_06450, Oropetium_20150105_06529, Oropetium_20150105_06689, Oropetium_20150105_06723, Oropetium_20150105_06743, Oropetium_20150105_06748, Oropetium_20150105_06806, Oropetium_20150105_06818, Oropetium_20150105_06858, Oropetium_20150105_07169, Oropetium_20150105_07173,
Oropetium_20150105_07340, Oropetium_20150105_07471, Oropetium_20150105_07515, Oropetium_20150105_07567, Oropetium_20150105_07599, Oropetium_20150105_07898, Oropetium_20150105_07930, Oropetium_20150105_08223, Oropetium_20150105_08248, Oropetium_20150105_08254, Oropetium_20150105_08293, Oropetium_20150105_08400, Oropetium_20150105_08499, Oropetium_20150105_08557, Oropetium_20150105_08616, Oropetium_20150105_08679, Oropetium_20150105_08694, Oropetium_20150105_08874, Oropetium_20150105_08946, Oropetium_20150105_08960, Oropetium_20150105_09141, Oropetium_20150105_09199, Oropetium_20150105_09333, Oropetium_20150105_09372, Oropetium_20150105_09412,
Oropetium_20150105_09525, Oropetium_20150105_09662, Oropetium_20150105_09740, Oropetium_20150105_09827, Oropetium_20150105_09967, Oropetium_20150105_10044, Oropetium_20150105_10190, Oropetium_20150105_10393, Oropetium_20150105_10491, Oropetium_20150105_10503, Oropetium_20150105_10599, Oropetium_20150105_10614, Oropetium_20150105_10701, Oropetium_20150105_10744, Oropetium_20150105_10785, Oropetium_20150105_10845, Oropetium_20150105_10876, Oropetium_20150105_10898, Oropetium_20150105_11040, Oropetium_20150105_11130, Oropetium_20150105_11156, Oropetium_20150105_11701, Oropetium_20150105_11710, Oropetium_20150105_11802, Oropetium_20150105_11852,
Oropetium_20150105_11928, Oropetium_20150105_11930, Oropetium_20150105_11972, Oropetium_20150105_12063, Oropetium_20150105_12132, Oropetium_20150105_12169, Oropetium_20150105_12574, Oropetium_20150105_12724, Oropetium_20150105_12725, Oropetium_20150105_12795, Oropetium_20150105_13219, Oropetium_20150105_13443, Oropetium_20150105_13448, Oropetium_20150105_13537, Oropetium_20150105_13671, Oropetium_20150105_13747, Oropetium_20150105_13792, Oropetium_20150105_13855, Oropetium_20150105_13868, Oropetium_20150105_14054, Oropetium_20150105_14216, Oropetium_20150105_14238, Oropetium_20150105_14384, Oropetium_20150105_14506, Oropetium_20150105_14596,
Oropetium_20150105_14755, Oropetium_20150105_14759, Oropetium_20150105_14782, Oropetium_20150105_15123, Oropetium_20150105_15133, Oropetium_20150105_15225, Oropetium_20150105_15296, Oropetium_20150105_15455, Oropetium_20150105_15589, Oropetium_20150105_15770, Oropetium_20150105_15876, Oropetium_20150105_15959, Oropetium_20150105_16116, Oropetium_20150105_16491, Oropetium_20150105_16600, Oropetium_20150105_16664, Oropetium_20150105_16670, Oropetium_20150105_16813, Oropetium_20150105_16851, Oropetium_20150105_16972, Oropetium_20150105_17147, Oropetium_20150105_17159, Oropetium_20150105_17324, Oropetium_20150105_17369, Oropetium_20150105_17500,
Oropetium_20150105_17513, Oropetium_20150105_17749, Oropetium_20150105_17956, Oropetium_20150105_18069, Oropetium_20150105_18163, Oropetium_20150105_18445, Oropetium_20150105_18461, Oropetium_20150105_18897, Oropetium_20150105_18921, Oropetium_20150105_19131, Oropetium_20150105_19268, Oropetium_20150105_19353, Oropetium_20150105_19367, Oropetium_20150105_19393, Oropetium_20150105_19597, Oropetium_20150105_19676, Oropetium_20150105_19681, Oropetium_20150105_19801, Oropetium_20150105_19841, Oropetium_20150105_19949, Oropetium_20150105_20203, Oropetium_20150105_20342, Oropetium_20150105_20468, Oropetium_20150105_20505, Oropetium_20150105_20544,
Oropetium_20150105_20853, Oropetium_20150105_20951, Oropetium_20150105_21456, Oropetium_20150105_21481, Oropetium_20150105_21506, Oropetium_20150105_21605, Oropetium_20150105_21649, Oropetium_20150105_21677, Oropetium_20150105_21734, Oropetium_20150105_21738, Oropetium_20150105_22227, Oropetium_20150105_22244, Oropetium_20150105_22319, Oropetium_20150105_22509, Oropetium_20150105_22603, Oropetium_20150105_22679, Oropetium_20150105_22830, Oropetium_20150105_23139, Oropetium_20150105_23378, Oropetium_20150105_23415, Oropetium_20150105_23491, Oropetium_20150105_23492, Oropetium_20150105_23733, Oropetium_20150105_24079, Oropetium_20150105_24113,
Oropetium_20150105_24126, Oropetium_20150105_24227, Oropetium_20150105_24348, Oropetium_20150105_24428, Oropetium_20150105_24555, Oropetium_20150105_24937, Oropetium_20150105_24973, Oropetium_20150105_25173, Oropetium_20150105_25202, Oropetium_20150105_25217, Oropetium_20150105_25293, Oropetium_20150105_25303, Oropetium_20150105_25355, Oropetium_20150105_25374, Oropetium_20150105_25403, Oropetium_20150105_25459, Oropetium_20150105_25573, Oropetium_20150105_25574, Oropetium_20150105_25754, Oropetium_20150105_25759, Oropetium_20150105_25993, Oropetium_20150105_26031, Oropetium_20150105_26098, Oropetium_20150105_26263, Oropetium_20150105_26412,
Oropetium_20150105_26463, Oropetium_20150105_26555, Oropetium_20150105_26660, Oropetium_20150105_26708, Oropetium_20150105_26709, Oropetium_20150105_26711, Oropetium_20150105_26712, Oropetium_20150105_26770, Oropetium_20150105_26875, Oropetium_20150105_26938, Oropetium_20150105_26939, Oropetium_20150105_26957, Oropetium_20150105_27008, Oropetium_20150105_27015, Oropetium_20150105_27044, Oropetium_20150105_27108, Oropetium_20150105_27166, Oropetium_20150105_27230, Oropetium_20150105_27407, Oropetium_20150105_27420, Oropetium_20150105_27478, Oropetium_20150105_27766, Oropetium_20150105_27840, Oropetium_20150105_27975, Oropetium_20150105_27990,
Oropetium_20150105_28061, Oropetium_20150105_28071, Oropetium_20150105_28110, Oropetium_20150105_28167, Oropetium_20150105_28229, Oropetium_20150105_28319, Oropetium_20150105_28395

Regulon: Oropetium_20150105_20800 targets
